CDP-diacylglycerol biosynthesis in Thauera humireducens

Class: Phospholipid metabolism. Proteins placed by automatic annotation (unreviewed entries).

Sub-pathway: CDP-diacylglycerol from sn-glycerol 3-phosphate
Step 3 of 3: phosphatidate cytidylyltransferase (EC 2.7.7.41). Genes: AC731_005080 (A0A127K324)
  a 1,2-diacyl-sn-glycero-3-phosphate + CTP + H(+) = a CDP-1,2-diacyl-sn-glycerol + diphosphate [RHEA:16229]
